EMBL GEMs Deinococcus indicus DR1: Glycerophospholipid metabolism
Organism: Deinococcus indicus DR1
104 reactions and 15 genes.
The model file names no subsystems; reactions are grouped by the subsystem or pathway that their identifiers have in BiGG, VMH, KEGG or MetaCyc, so a group may be only a fragment of its pathway.

reaction | equation | compartment | EC | gene rule | PMID
Acyl-(acyl carrier protein):phosphate acyltransferase (C12:0) | Dodecanoyl-ACP (n-C12:0ACP) + H+ + Phosphate → Acyl carrier protein + Dodecanoly-phosphate (n-C12:0) | cytosol | - | WP_088247162.1 | -
Acyl-phosphate:glycerol-3-phosphate acyltransferase (C12:0) | Dodecanoly-phosphate (n-C12:0) + Glycerol 3-phosphate → 1-dodecanoyl-sn-glycerol 3-phosphate + H+ + Phosphate | cytosol | - | WP_088247130.1 | -
1-tetradecanoyl-sn-glycerol 3-phosphate O-acyltransferase (n-C12:0) | 1-dodecanoyl-sn-glycerol 3-phosphate + Dodecanoyl-ACP (n-C12:0ACP) → Acyl carrier protein + 1,2-didodecanoyl-sn-glycerol 3-phosphate | cytosol | 2.3.1.51 | WP_088248582.1 | -
CDP-diacylglycerol synthetase (n-C12:0) | CTP + H+ + 1,2-didodecanoyl-sn-glycerol 3-phosphate → CDP-1,2-didodecanoylglycerol + Diphosphate | cytosol | 2.7.7.41 | WP_088247459.1 or WP_088250057.1 | -
Phosphatidylglycerol synthase (n-C12:0) | CDP-1,2-didodecanoylglycerol + Glycerol 3-phosphate → CMP + H+ + Phosphatidylglycerophosphate (didodecanoyl, n-C12:0) | cytosol | 2.7.8.5 | - | -
Phosphatidylglycerol phosphate phosphatase (n-C14:0) | H2O + Phosphatidylglycerophosphate (didodecanoyl, n-C12:0) → Phosphatidylglycerol (didodecanoyl, n-C12:0) + Phosphate | cytosol | 3.1.3.27 | - | -
Acylphosphatase (C12:0) | Dodecanoly-phosphate (n-C12:0) + H2O → Dodecanoate (n-C12:0) + 2 H+ + Phosphate | cytosol | - | WP_088247328.1 | -
2-acyl-glycerophospho-ethanolamine acyltransferase (n-C12:0) | 2-Acyl-sn-glycero-3-phosphoethanolamine (n-C12:0) + ATP + Dodecanoate (n-C12:0) → AMP + Phosphatidylethanolamine (didodecanoyl, n-C12:0) + Diphosphate | cytosol | - | WP_088248218.1 | -
Acyl-(acyl carrier protein):phosphate acyltransferase (C14:0) | H+ + Myristoyl-ACP (n-C14:0ACP) + Phosphate → Acyl carrier protein + Tetradecanoyl-phosphate (n-C14:0) | cytosol | - | WP_088247162.1 | -
Acyl-phosphate:glycerol-3-phosphate acyltransferase (C14:0) | Glycerol 3-phosphate + Tetradecanoyl-phosphate (n-C14:0) → 1-tetradecanoyl-sn-glycerol 3-phosphate + H+ + Phosphate | cytosol | - | WP_088247130.1 | -
1-tetradecanoyl-sn-glycerol 3-phosphate O-acyltransferase (n-C14:0) | 1-tetradecanoyl-sn-glycerol 3-phosphate + Myristoyl-ACP (n-C14:0ACP) → Acyl carrier protein + 1,2-ditetradecanoyl-sn-glycerol 3-phosphate | cytosol | 2.3.1.51 | WP_088248582.1 | -
CDP-diacylglycerol synthetase (n-C14:0) | CTP + H+ + 1,2-ditetradecanoyl-sn-glycerol 3-phosphate → CDP-1,2-ditetradecanoylglycerol + Diphosphate | cytosol | 2.7.7.41 | WP_088247459.1 or WP_088250057.1 | -
Phosphatidylglycerol synthase (n-C14:0) | CDP-1,2-ditetradecanoylglycerol + Glycerol 3-phosphate → CMP + H+ + Phosphatidylglycerophosphate (ditetradecanoyl, n-C14:0) | cytosol | - | - | -
Phosphatidylglycerol phosphate phosphatase (n-C14:0) | H2O + Phosphatidylglycerophosphate (ditetradecanoyl, n-C14:0) → Phosphatidylglycerol (ditetradecanoyl, n-C14:0) + Phosphate | cytosol | - | - | -
Acylphosphatase (C14:0) | H2O + Tetradecanoyl-phosphate (n-C14:0) → 2 H+ + Phosphate + Tetradecanoate (n-C14:0) | cytosol | - | WP_088247328.1 | -
2-acyl-glycerophospho-ethanolamine acyltransferase (n-C14:0) | 2-Acyl-sn-glycero-3-phosphoethanolamine (n-C14:0) + ATP + Tetradecanoate (n-C14:0) → AMP + Phosphatidylethanolamine (ditetradecanoyl, n-C14:0) + Diphosphate | cytosol | - | WP_088248218.1 | -
Acyl-(acyl carrier protein):phosphate acyltransferase (C14:1) | H+ + Phosphate + Cis-tetradec-7-enoyl-[acyl-carrier protein] (n-C14:1) → Acyl carrier protein + Tetradecanoyl-phosphate (n-C14:1) | cytosol | - | WP_088247162.1 | -
Acyl-phosphate:glycerol-3-phosphate acyltransferase (C14:1) | Glycerol 3-phosphate + Tetradecanoyl-phosphate (n-C14:1) → 1-tetradec-7-enoyl-sn-glycerol 3-phosphate + H+ + Phosphate | cytosol | - | WP_088247130.1 | -
1-tetradec-7-enoyl-sn-glycerol 3-phosphate O-acyltransferase (n-C14:1) | 1-tetradec-7-enoyl-sn-glycerol 3-phosphate + Cis-tetradec-7-enoyl-[acyl-carrier protein] (n-C14:1) → Acyl carrier protein + 1,2-ditetradec-7-enoyl-sn-glycerol 3-phosphate | cytosol | 2.3.1.51 | WP_088248582.1 | -
CDP-diacylglycerol synthetase (n-C14:1) | CTP + H+ + 1,2-ditetradec-7-enoyl-sn-glycerol 3-phosphate → CDP-1,2-ditetradec-7-enoylglycerol + Diphosphate | cytosol | 2.7.7.41 | WP_088250057.1 | -
Phosphatidylglycerol synthase (n-C14:1) | CDP-1,2-ditetradec-7-enoylglycerol + Glycerol 3-phosphate → CMP + H+ + Phosphatidylglycerophosphate (ditetradec-7-enoyl, n-C14:1) | cytosol | - | - | -
Acylphosphatase (C14:1) | H2O + Tetradecanoyl-phosphate (n-C14:1) → 2 H+ + Phosphate + Tetradecenoate (n-C14:1) | cytosol | - | WP_088247328.1 | -
2-acyl-glycerophospho-ethanolamine acyltransferase (n-C14:1) | 2-Acyl-sn-glycero-3-phosphoethanolamine (n-C14:1) + ATP + Tetradecenoate (n-C14:1) → AMP + Phosphatidylethanolamine (ditetradec-7-enoyl, n-C14:1) + Diphosphate | cytosol | - | WP_088248218.1 | -
2-acyl-glycerophospho-glycerol acyltransferase (n-C14:1) | 2-Acyl-sn-glycero-3-phosphoglycerol (n-C14:1) + ATP + Tetradecenoate (n-C14:1) → AMP + Phosphatidylglycerol (ditetradec-7-enoyl, n-C14:1) + Diphosphate | cytosol | - | WP_088248218.1 | -
Acyl-(acyl carrier protein):phosphate acyltransferase (C16:0) | H+ + Palmitoyl-ACP (n-C16:0ACP) + Phosphate → Acyl carrier protein + Hexadecanoyl-phosphate (n-C16:0) | cytosol | - | WP_088247162.1 | -
Acyl-phosphate:glycerol-3-phosphate acyltransferase (C16:0) | Glycerol 3-phosphate + Hexadecanoyl-phosphate (n-C16:0) → 1-hexadecanoyl-sn-glycerol 3-phosphate + H+ + Phosphate | cytosol | - | WP_088247130.1 | -
1-hexadecanoyl-sn-glycerol 3-phosphate O-acyltransferase (n-C16:0) | 1-hexadecanoyl-sn-glycerol 3-phosphate + Palmitoyl-ACP (n-C16:0ACP) → Acyl carrier protein + 1,2-dihexadecanoyl-sn-glycerol 3-phosphate | cytosol | 2.3.1.51 | WP_088248582.1 or WP_088248642.1 | -
CDP-diacylglycerol synthetase (n-C16:0) | CTP + H+ + 1,2-dihexadecanoyl-sn-glycerol 3-phosphate → CDP-1,2-dihexadecanoylglycerol + Diphosphate | cytosol | 2.7.7.41 | WP_088247459.1 or WP_088250057.1 | -
Phosphatidylserine syntase (n-C16:0) | CDP-1,2-dihexadecanoylglycerol + L-Serine → CMP + H+ + Phosphatidylserine (dihexadecanoyl, n-C16:0) | cytosol | 2.7.8.8 | - | -
Phosphatidylserine decarboxylase (n-C16:0) | H+ + Phosphatidylserine (dihexadecanoyl, n-C16:0) → CO2 + Phosphatidylethanolamine (dihexadecanoyl, n-C16:0) | cytosol | 4.1.1.65 | - | -
Acylphosphatase (C16:0) | H2O + Hexadecanoyl-phosphate (n-C16:0) → 2 H+ + Hexadecanoate (n-C16:0) + Phosphate | cytosol | - | WP_088247328.1 | -
2-acyl-glycerophospho-ethanolamine acyltransferase (n-C16:0) | 2-Acyl-sn-glycero-3-phosphoethanolamine (n-C16:0) + ATP + Hexadecanoate (n-C16:0) → AMP + Phosphatidylethanolamine (dihexadecanoyl, n-C16:0) + Diphosphate | cytosol | 2.3.1.40 | WP_088248218.1 | -
2-acyl-glycerophospho-glycerol acyltransferase (n-C16:0) | 2-Acyl-sn-glycero-3-phosphoglycerol (n-C16:0) + ATP + Hexadecanoate (n-C16:0) → AMP + Phosphatidylglycerol (dihexadecanoyl, n-C16:0) + Diphosphate | cytosol | - | WP_088248218.1 | -
Acyl-(acyl carrier protein):phosphate acyltransferase (C16:1) | H+ + Cis-hexadec-9-enoyl-[acyl-carrier protein] (n-C16:1) + Phosphate → Acyl carrier protein + Hexadecanoyl-phosphate (n-C16:1) | cytosol | - | WP_088247162.1 | -
Acyl-phosphate:glycerol-3-phosphate acyltransferase (C16:1) | Glycerol 3-phosphate + Hexadecanoyl-phosphate (n-C16:1) → 1-hexadec-9-enoyl-sn-glycerol 3-phosphate + H+ + Phosphate | cytosol | - | WP_088247130.1 | -
1-hexadec-7-enoyl-sn-glycerol 3-phosphate O-acyltransferase (n-C16:1) | 1-hexadec-9-enoyl-sn-glycerol 3-phosphate + Cis-hexadec-9-enoyl-[acyl-carrier protein] (n-C16:1) → Acyl carrier protein + 1,2-dihexadec-9-enoyl-sn-glycerol 3-phosphate | cytosol | 2.3.1.51 | WP_088248582.1 or WP_088248642.1 | -
CDP-diacylglycerol synthetase (n-C16:1) | CTP + H+ + 1,2-dihexadec-9-enoyl-sn-glycerol 3-phosphate → CDP-1,2-dihexadec-9-enoylglycerol + Diphosphate | cytosol | 2.7.7.41 | WP_088247459.1 or WP_088250057.1 | -
Phosphatidylglycerol synthase (n-C16:1) | CDP-1,2-dihexadec-9-enoylglycerol + Glycerol 3-phosphate → CMP + H+ + Phosphatidylglycerophosphate (dihexadec-9-enoyl, n-C16:1) | cytosol | 2.7.8.5 | - | -
Acylphosphatase (C16:1) | H2O + Hexadecanoyl-phosphate (n-C16:1) → 2 H+ + Hexadecenoate (n-C16:1) + Phosphate | cytosol | - | WP_088247328.1 | -
2-acyl-glycerophospho-ethanolamine acyltransferase (n-C16:1) | 2-Acyl-sn-glycero-3-phosphoethanolamine (n-C16:1) + ATP + Hexadecenoate (n-C16:1) → AMP + Phosphatidylethanolamine (dihexadec-9enoyl, n-C16:1) + Diphosphate | cytosol | - | WP_088248218.1 | -
2-acyl-glycerophospho-glycerol acyltransferase (n-C16:1) | 2-Acyl-sn-glycero-3-phosphoglycerol (n-C16:1) + ATP + Hexadecenoate (n-C16:1) → AMP + Phosphatidylglycerol (dihexadec-9-enoyl, n-C16:1) + Diphosphate | cytosol | - | WP_088248218.1 | -
Acyl-(acyl carrier protein):phosphate acyltransferase (C18:0) | H+ + Octadecanoyl-ACP (n-C18:0ACP) + Phosphate → Acyl carrier protein + Octadecanoyl-phosphate (n-C18:0) | cytosol | - | WP_088247162.1 | -
Acyl-phosphate:glycerol-3-phosphate acyltransferase (C18:0) | Glycerol 3-phosphate + Octadecanoyl-phosphate (n-C18:0) → 1-octadecanoyl-sn-glycerol 3-phosphate + H+ + Phosphate | cytosol | - | WP_088247130.1 | -
1-octadecanoyl-sn-glycerol 3-phosphate O-acyltransferase (n-C18:0) | 1-octadecanoyl-sn-glycerol 3-phosphate + Octadecanoyl-ACP (n-C18:0ACP) → Acyl carrier protein + 1,2-dioctadecanoyl-sn-glycerol 3-phosphate | cytosol | 2.3.1.51 | WP_088248582.1 or WP_088248642.1 | -
CDP-diacylglycerol synthetase (n-C18:0) | CTP + H+ + 1,2-dioctadecanoyl-sn-glycerol 3-phosphate → CDP-1,2-dioctadecanoylglycerol + Diphosphate | cytosol | 2.7.7.41 | WP_088247459.1 or WP_088250057.1 | -
Phosphatidylserine syntase (n-C18:0) | CDP-1,2-dioctadecanoylglycerol + L-Serine → CMP + H+ + Phosphatidylserine (dioctadecanoyl, n-C18:0) | cytosol | 2.7.8.8 | - | -
Phosphatidylserine decarboxylase (n-C18:0) | H+ + Phosphatidylserine (dioctadecanoyl, n-C18:0) → CO2 + Phosphatidylethanolamine (dioctadecanoyl, n-C18:0) | cytosol | 4.1.1.65 | - | -
Acylphosphatase (C18:0) | H2O + Octadecanoyl-phosphate (n-C18:0) → 2 H+ + Octadecanoate (n-C18:0) + Phosphate | cytosol | - | WP_088247328.1 | -
2-acyl-glycerophospho-ethanolamine acyltransferase (n-C18:0) | 2-Acyl-sn-glycero-3-phosphoethanolamine (n-C18:0) + ATP + Octadecanoate (n-C18:0) → AMP + Phosphatidylethanolamine (dioctadecanoyl, n-C18:0) + Diphosphate | cytosol | 2.3.1.40 | WP_088248218.1 | -
2-acyl-glycerophospho-glycerol acyltransferase (n-C18:0) | 2-Acyl-sn-glycero-3-phosphoglycerol (n-C18:0) + ATP + Octadecanoate (n-C18:0) → AMP + Phosphatidylglycerol (dioctadecanoyl, n-C18:0) + Diphosphate | cytosol | - | WP_088248218.1 | -
Acyl-(acyl carrier protein):phosphate acyltransferase (C18:1) | H+ + Cis-octadec-11-enoyl-[acyl-carrier protein] (n-C18:1) + Phosphate → Acyl carrier protein + Octadecanoyl-phosphate (n-C18:1) | cytosol | - | WP_088247162.1 | -
Acyl-phosphate:glycerol-3-phosphate acyltransferase (C18:1) | Glycerol 3-phosphate + Octadecanoyl-phosphate (n-C18:1) → 1-octadec-11-enoyl-sn-glycerol 3-phosphate + H+ + Phosphate | cytosol | - | WP_088247130.1 | -
1-octadec-7-enoyl-sn-glycerol 3-phosphate O-acyltransferase (n-C18:1) | 1-octadec-11-enoyl-sn-glycerol 3-phosphate + Cis-octadec-11-enoyl-[acyl-carrier protein] (n-C18:1) → Acyl carrier protein + 1,2-dioctadec-11-enoyl-sn-glycerol 3-phosphate | cytosol | 2.3.1.51 | WP_088248582.1 or WP_088248642.1 | -
CDP-diacylglycerol synthetase (n-C18:1) | CTP + H+ + 1,2-dioctadec-11-enoyl-sn-glycerol 3-phosphate → CDP-1,2-dioctadec-11-enoylglycerol + Diphosphate | cytosol | 2.7.7.41 | WP_088247459.1 or WP_088250057.1 | -
Phosphatidylglycerol synthase (n-C18:1) | CDP-1,2-dioctadec-11-enoylglycerol + Glycerol 3-phosphate → CMP + H+ + Phosphatidylglycerophosphate (dioctadec-11-enoyl, n-C18:1) | cytosol | 2.7.8.5 | - | -
Acylphosphatase (C18:1) | H2O + Octadecanoyl-phosphate (n-C18:1) → 2 H+ + Octadecenoate (n-C18:1) + Phosphate | cytosol | - | WP_088247328.1 | -
2-acyl-glycerophospho-ethanolamine acyltransferase (n-C18:1) | 2-Acyl-sn-glycero-3-phosphoethanolamine (n-C18:1) + ATP + Octadecenoate (n-C18:1) → AMP + Phosphatidylethanolamine (dioctadec-11-enoyl, n-C18:1) + Diphosphate | cytosol | - | WP_088248218.1 | -
2-acyl-glycerophospho-glycerol acyltransferase (n-C18:1) | 2-Acyl-sn-glycero-3-phosphoglycerol (n-C18:1) + ATP + Octadecenoate (n-C18:1) → AMP + Phosphatidylglycerol (dioctadec-11-enoyl, n-C18:1) + Diphosphate | cytosol | - | WP_088248218.1 | -
Diacylglycerol kinase (n-C12:0) | 1,2-Diacyl-sn-glycerol (didodecanoyl, n-C12:0) + ATP → ADP + H+ + 1,2-didodecanoyl-sn-glycerol 3-phosphate | cytosol | - | WP_088247510.1 or WP_088247553.1 | -
Diacylglycerol kinase (n-C14:0) | 1,2-Diacyl-sn-glycerol (ditetradecanoyl, n-C14:0) + ATP → ADP + H+ + 1,2-ditetradecanoyl-sn-glycerol 3-phosphate | cytosol | - | WP_088247510.1 or WP_088247553.1 | -
Diacylglycerol kinase (n-C14:1) | 1,2-Diacyl-sn-glycerol (ditetradec-7-enoyl, n-C14:1) + ATP → ADP + H+ + 1,2-ditetradec-7-enoyl-sn-glycerol 3-phosphate | cytosol | - | WP_088247510.1 or WP_088247553.1 | -
Diacylglycerol kinase (n-C16:0) | 1,2-Diacyl-sn-glycerol (dihexadecanoyl, n-C16:0) + ATP → ADP + H+ + 1,2-dihexadecanoyl-sn-glycerol 3-phosphate | cytosol | 2.7.1.107 | WP_088247510.1 or WP_088247553.1 | -
Diacylglycerol kinase (n-C16:1) | 1,2-Diacyl-sn-glycerol (dihexadec-9-enoyl, n-C16:1) + ATP → ADP + H+ + 1,2-dihexadec-9-enoyl-sn-glycerol 3-phosphate | cytosol | - | WP_088247510.1 or WP_088247553.1 | -
Diacylglycerol kinase (n-C18:0) | 1,2-Diacyl-sn-glycerol (dioctadecanoyl, n-C18:0) + ATP → ADP + H+ + 1,2-dioctadecanoyl-sn-glycerol 3-phosphate | cytosol | - | WP_088247510.1 or WP_088247553.1 | -
Diacylglycerol kinase (n-C18:1) | 1,2-Diacyl-sn-glycerol (dioctadec-11-enoyl, n-C18:1) + ATP → ADP + H+ + 1,2-dioctadec-11-enoyl-sn-glycerol 3-phosphate | cytosol | - | WP_088247510.1 or WP_088247553.1 | -
Glycerophosphodiester phosphodiesterase (Glycerophosphocholine) | Sn-Glycero-3-phosphocholine + H2O → Choline + Glycerol 3-phosphate + H+ | cytosol | 3.1.4.46 | WP_088248664.1 | -
Glycerol-3-phosphate dehydrogenase (NAD) | Glycerol 3-phosphate + NAD+ ⇌ Dihydroxyacetone phosphate + H+ + NADH | cytosol | 1.1.1.94 | WP_088246781.1 or WP_088249429.1 | -
Glycerol-3-phosphate dehydrogenase (NADP) | Dihydroxyacetone phosphate + H+ + NADPH → Glycerol 3-phosphate + NADP+ | cytosol | 1.1.1.94 | WP_088246781.1 | -
Lysophospholipase L2 (2-acylglycerophosphoethanolamine, n-C16:0) | 2-Acyl-sn-glycero-3-phosphoethanolamine (n-C16:0) + H2O → Sn-Glycero-3-phosphoethanolamine + H+ + Hexadecanoate (n-C16:0) | cytosol | 3.1.1.5 | WP_088247334.1 | -
Glycerophosphodiester phosphodiesterase (Glycerophosphoethanolamine) | Sn-Glycero-3-phosphoethanolamine + H2O → Ethanolamine + Glycerol 3-phosphate + H+ | cytosol | 3.1.4.46 | WP_088248660.1 or WP_088248664.1 | -
Lysophospholipase L2 (2-acylglycerophosphoethanolamine, n-C18:0) | 2-Acyl-sn-glycero-3-phosphoethanolamine (n-C18:0) + H2O → Sn-Glycero-3-phosphoethanolamine + H+ + Octadecanoate (n-C18:0) | cytosol | 3.1.1.5 | WP_088247334.1 | -
Lysophospholipase L2 (2-acylglycerophosphoglycerol, n-C14:1) | 2-Acyl-sn-glycero-3-phosphoglycerol (n-C14:1) + H2O → Glycerophosphoglycerol + H+ + Tetradecenoate (n-C14:1) | cytosol | - | - | -
Glycerophosphodiester phosphodiesterase (Glycerophosphoglycerol) | Glycerophosphoglycerol + H2O → Glycerol + Glycerol 3-phosphate + H+ | cytosol | 3.1.4.46 | WP_088248664.1 | -
Lysophospholipase L2 (2-acylglycerophosphoglycerol, n-C16:1) | 2-Acyl-sn-glycero-3-phosphoglycerol (n-C16:1) + H2O → Glycerophosphoglycerol + H+ + Hexadecenoate (n-C16:1) | cytosol | - | - | -
Lysophospholipase L2 (2-acylglycerophosphoglycerol, n-C18:1) | 2-Acyl-sn-glycero-3-phosphoglycerol (n-C18:1) + H2O → Glycerophosphoglycerol + H+ + Octadecenoate (n-C18:1) | cytosol | - | - | -
Phosphatidate phosphatase (periplasmic, n-C12:0) | H2O + 1,2-didodecanoyl-sn-glycerol 3-phosphate → 1,2-Diacyl-sn-glycerol (didodecanoyl, n-C12:0) + Phosphate | periplasm | - | - | -
Phosphatidate phosphatase (periplasmic, n-C14:0) | H2O + 1,2-ditetradecanoyl-sn-glycerol 3-phosphate → 1,2-Diacyl-sn-glycerol (ditetradecanoyl, n-C14:0) + Phosphate | periplasm | - | - | -
Phosphatidate phosphatase (periplasmic, n-C14:1) | H2O + 1,2-ditetradec-7-enoyl-sn-glycerol 3-phosphate → 1,2-Diacyl-sn-glycerol (ditetradec-7-enoyl, n-C14:1) + Phosphate | periplasm | - | - | -
Phosphatidate phosphatase (periplasmic, n-C16:0) | H2O + 1,2-dihexadecanoyl-sn-glycerol 3-phosphate → 1,2-Diacyl-sn-glycerol (dihexadecanoyl, n-C16:0) + Phosphate | periplasm | 3.1.3.4 | - | -
Phosphatidate phosphatase (periplasmic, n-C16:1) | H2O + 1,2-dihexadec-9-enoyl-sn-glycerol 3-phosphate → 1,2-Diacyl-sn-glycerol (dihexadec-9-enoyl, n-C16:1) + Phosphate | periplasm | - | - | -
Phosphatidate phosphatase (periplasmic, n-C18:0) | H2O + 1,2-dioctadecanoyl-sn-glycerol 3-phosphate → 1,2-Diacyl-sn-glycerol (dioctadecanoyl, n-C18:0) + Phosphate | periplasm | - | - | -
Phosphatidate phosphatase (periplasmic, n-C18:1) | H2O + 1,2-dioctadec-11-enoyl-sn-glycerol 3-phosphate → 1,2-Diacyl-sn-glycerol (dioctadec-11-enoyl, n-C18:1) + Phosphate | periplasm | - | - | -
Phosphatidylglycerol phosphate phosphatase (periplasm, n-C14:1) | H2O + Phosphatidylglycerophosphate (ditetradec-7-enoyl, n-C14:1) → Phosphatidylglycerol (ditetradec-7-enoyl, n-C14:1) + Phosphate | periplasm | - | - | -
Phospholipase A1 (phosphatidylglycerol, n-C14:1) (periplasm) | H2O + Phosphatidylglycerol (ditetradec-7-enoyl, n-C14:1) → 2-Acyl-sn-glycero-3-phosphoglycerol (n-C14:1) + H+ + Tetradecenoate (n-C14:1) | periplasm | - | - | -
Phosphatidylglycerol phosphate phosphatase (periplasm, n-C16:1) | H2O + Phosphatidylglycerophosphate (dihexadec-9-enoyl, n-C16:1) → Phosphatidylglycerol (dihexadec-9-enoyl, n-C16:1) + Phosphate | periplasm | 3.1.3.27 | - | -
Phospholipase A1 (phosphatidylglycerol, n-C16:1) (periplasm) | H2O + Phosphatidylglycerol (dihexadec-9-enoyl, n-C16:1) → 2-Acyl-sn-glycero-3-phosphoglycerol (n-C16:1) + H+ + Hexadecenoate (n-C16:1) | periplasm | - | - | -
Phosphatidylglycerol phosphate phosphatase (periplasm, n-C18:1) | H2O + Phosphatidylglycerophosphate (dioctadec-11-enoyl, n-C18:1) → Phosphatidylglycerol (dioctadec-11-enoyl, n-C18:1) + Phosphate | periplasm | 3.1.3.27 | - | -
Phospholipase A1 (phosphatidylglycerol, n-C18:1) (periplasm) | H2O + Phosphatidylglycerol (dioctadec-11-enoyl, n-C18:1) → 2-Acyl-sn-glycero-3-phosphoglycerol (n-C18:1) + H+ + Octadecenoate (n-C18:1) | periplasm | - | - | -
Phospholipase A1 (phosphatidylethanolamine, n-C12:0) (periplasm) | H2O + Phosphatidylethanolamine (didodecanoyl, n-C12:0) → 2-Acyl-sn-glycero-3-phosphoethanolamine (n-C12:0) + Dodecanoate (n-C12:0) + H+ | periplasm | - | - | -
Phospholipase A1 (phosphatidylethanolamine, n-C14:0) (periplasm) | H2O + Phosphatidylethanolamine (ditetradecanoyl, n-C14:0) → 2-Acyl-sn-glycero-3-phosphoethanolamine (n-C14:0) + H+ + Tetradecanoate (n-C14:0) | periplasm | - | - | -
Phospholipase A1 (phosphatidylethanolamine, n-C14:1) (periplasm) | H2O + Phosphatidylethanolamine (ditetradec-7-enoyl, n-C14:1) → 2-Acyl-sn-glycero-3-phosphoethanolamine (n-C14:1) + H+ + Tetradecenoate (n-C14:1) | periplasm | - | - | -
Phospholipase A1 (phosphatidylethanolamine, n-C16:0) (periplasm) | H2O + Phosphatidylethanolamine (dihexadecanoyl, n-C16:0) → 2-Acyl-sn-glycero-3-phosphoethanolamine (n-C16:0) + H+ + Hexadecanoate (n-C16:0) | periplasm | 3.1.1.32 | - | -
Phospholipase A1 (phosphatidylethanolamine, n-C16:1) (periplasm) | H2O + Phosphatidylethanolamine (dihexadec-9enoyl, n-C16:1) → 2-Acyl-sn-glycero-3-phosphoethanolamine (n-C16:1) + H+ + Hexadecenoate (n-C16:1) | periplasm | - | - | -
Phospholipase A1 (phosphatidylethanolamine, n-C18:0) (periplasm) | H2O + Phosphatidylethanolamine (dioctadecanoyl, n-C18:0) → 2-Acyl-sn-glycero-3-phosphoethanolamine (n-C18:0) + H+ + Octadecanoate (n-C18:0) | periplasm | 3.1.1.32 | - | -
Phospholipase A1 (phosphatidylethanolamine, n-C18:1) (periplasm) | H2O + Phosphatidylethanolamine (dioctadec-11-enoyl, n-C18:1) → 2-Acyl-sn-glycero-3-phosphoethanolamine (n-C18:1) + H+ + Octadecenoate (n-C18:1) | periplasm | - | - | -
Phospholipase A1 (phosphatidylglycerol, n-C16:0) (periplasm) | H2O + Phosphatidylglycerol (dihexadecanoyl, n-C16:0) → 2-Acyl-sn-glycero-3-phosphoglycerol (n-C16:0) + H+ + Hexadecanoate (n-C16:0) | periplasm | - | - | -
Phospholipase A1 (phosphatidylglycerol, n-C18:0) (periplasm) | H2O + Phosphatidylglycerol (dioctadecanoyl, n-C18:0) → 2-Acyl-sn-glycero-3-phosphoglycerol (n-C18:0) + H+ + Octadecanoate (n-C18:0) | periplasm | - | - | -
Phospholipase A2 (phosphatidate, n-C16:0) (periplasm) | H2O + 1,2-dihexadecanoyl-sn-glycerol 3-phosphate → 1-hexadecanoyl-sn-glycerol 3-phosphate + H+ + Hexadecanoate (n-C16:0) | periplasm | 3.1.1.4 | - | -
Lysophospholipase L1 (2-acylglycerophosphotidate, n-C16:0) (periplasm) | 1-hexadecanoyl-sn-glycerol 3-phosphate + H2O → Glycerol 3-phosphate + H+ + Hexadecanoate (n-C16:0) | periplasm | 3.1.1.5 | - | -
Phospholipase A2 (phosphatidylglycerol, n-C12:0) (periplasm) | H2O + Phosphatidylglycerol (didodecanoyl, n-C12:0) → 1-Acyl-sn-glycero-3-phosphoglycerol (n-C12:0) + Dodecanoate (n-C12:0) + H+ | periplasm | - | - | -
Lysophospholipase L1 (2-acylglycerophosphoglycerol, n-C12:0) (periplasm) | 1-Acyl-sn-glycero-3-phosphoglycerol (n-C12:0) + H2O → Dodecanoate (n-C12:0) + Glycerophosphoglycerol + H+ | periplasm | - | - | -
Phospholipase A2 (phosphatidylglycerol, n-C14:0) (periplasm) | H2O + Phosphatidylglycerol (ditetradecanoyl, n-C14:0) → 1-Acyl-sn-glycero-3-phosphoglycerol (n-C14:0) + H+ + Tetradecanoate (n-C14:0) | periplasm | - | - | -
Lysophospholipase L1 (2-acylglycerophosphoglycerol, n-C14:0) (periplasm) | 1-Acyl-sn-glycero-3-phosphoglycerol (n-C14:0) + H2O → Glycerophosphoglycerol + H+ + Tetradecanoate (n-C14:0) | periplasm | - | - | -
Sulfite reductase | 5 H+ + 3 NADH + Sulfite → 3 H2O + Hydrogen sulfide + 3 NAD+ | cytosol | - | - | -

Genes: WP_088248218.1, WP_088247162.1, WP_088248582.1, WP_088248642.1, WP_088247130.1, WP_088247328.1, WP_088247510.1, WP_088247553.1, WP_088247459.1, WP_088250057.1, WP_088246781.1, WP_088249429.1, WP_088248664.1, WP_088248660.1, WP_088247334.1